Organism: Olea europaea
Source: MapMan bin assignment (PLAZA 5.0)

Genes assigned to this bin (1):
- Oeu055042.1

MapMan bin: Protein biosynthesis > translation initiation > Pre-Initiation Complex (PIC) module > eIF2 Met-tRNA binding factor activity > eIF2-alpha kinase co-activator (ILITHYIA/GCN1)
Identifier: 17.4.1.2.6
Parent bin: Protein biosynthesis > translation initiation > Pre-Initiation Complex (PIC) module > eIF2 Met-tRNA binding factor activity
